Organism: Castanea mollissima
Source: PlantRegMap (part 2 of 2)

Genes with the motif in their promoter, continued:
maker-scaffold15516-augustus-gene-0.5, g61597, g39758, g20287, g7568, maker-scaffold09127-snap-gene-0.17, g74491, maker-scaffold08756-augustus-gene-0.10, g20063, snap_masked-scaffold02737-abinit-gene-0.13, g17373, maker-scaffold19540-snap-gene-0.6, g2335, g18610, augustus_masked-scaffold00326-abinit-gene-1.3, snap_masked-scaffold00547-abinit-gene-0.13, g9089, g62239, maker-scaffold04951-snap-gene-0.17, snap_masked-scaffold12763-abinit-gene-0.2, g43589, g19249, g80067, g15621, g41633,
maker-scaffold20150-augustus-gene-0.2, g75222, maker-scaffold00173-snap-gene-0.45, g55430, g72131, g15205, g18694, g1203, g49957, g23415, g40973, maker-scaffold02638-snap-gene-0.34, augustus_masked-scaffold01582-abinit-gene-0.13, g21208, g78063, g31543, g33271, g14526, g29797, g13448, maker-scaffold02479-augustus-gene-0.25, g75534, g77360, g3477, g69081,
g21144, maker-scaffold06601-snap-gene-0.7, g5884, g16782, g52008, augustus_masked-scaffold01213-abinit-gene-0.0, g34010, g74276, g32780, g35771, g4237, maker-scaffold09433-snap-gene-0.6, maker-scaffold00551-augustus-gene-1.15, maker-scaffold00270-augustus-gene-0.26, g50587, g11131, maker-scaffold03257-snap-gene-0.25, augustus_masked-scaffold12425-abinit-gene-0.1, g2327, g23357, maker-scaffold14113-snap-gene-0.5, maker-scaffold03414-snap-gene-0.30, augustus_masked-scaffold10363-abinit-gene-0.0, g55789, g44856,
g24872, g42786, g16699, augustus_masked-scaffold02190-abinit-gene-0.1, g46448, g62603, g28229, g22788, g42040, augustus_masked-scaffold02472-abinit-gene-0.7, g7035, maker-scaffold04635-augustus-gene-0.15, g26100, g9722, g19112, maker-scaffold05325-snap-gene-0.17, g35726, g78733, maker-scaffold00367-augustus-gene-0.34, g26680, g56147, maker-scaffold05491-snap-gene-0.18, g20225, g11750, maker-scaffold13113-snap-gene-0.12,
augustus_masked-scaffold00325-abinit-gene-0.2, g51843, g13274, g53420, maker-scaffold11897-augustus-gene-0.7, g20208, maker-scaffold14663-augustus-gene-0.6, g3525, augustus_masked-scaffold00930-abinit-gene-0.12, snap_masked-scaffold00647-abinit-gene-0.40, g66247, g21344, g9688, g35872, maker-scaffold03247-augustus-gene-0.21, snap_masked-scaffold01414-abinit-gene-0.22, g46252, g37638, g13013, augustus_masked-scaffold03529-abinit-gene-0.2, g28505, g58291, g51073, g6611, g34137,
g17250, g48923, g38311, g38466, augustus_masked-scaffold02712-abinit-gene-0.5, g74770, g63741, g41322, g23036, g60011, g49223, g27460, maker-scaffold12944-augustus-gene-0.4, g36517, g52312, g57508, g70549, maker-scaffold01824-augustus-gene-0.34, g13026, g25846, g48406, g79355, snap_masked-scaffold03740-abinit-gene-0.10, g12673, g15496,
g62780, g27425, g66187, maker-scaffold01666-snap-gene-0.26, g2467, g2661, maker-scaffold08393-augustus-gene-0.8, maker-scaffold07290-snap-gene-0.11, g67134, g33947, maker-scaffold02844-snap-gene-0.19, snap_masked-scaffold10299-abinit-gene-0.7, g15969, g21984, g62919, g29612, g32962, g12019, g16906, maker-scaffold06819-snap-gene-0.17, g57725, maker-scaffold15731-snap-gene-0.10, maker-scaffold06675-augustus-gene-0.12, g21258, augustus_masked-scaffold27706-abinit-gene-0.0,
g17495, maker-scaffold09319-snap-gene-0.12, g33889, g53501, maker-scaffold01978-snap-gene-0.26, augustus_masked-scaffold01733-abinit-gene-0.0, g49362, maker-scaffold01842-snap-gene-0.37, g55472, g39058, maker-scaffold34523-snap-gene-0.2, g54929, g53845, maker-scaffold01317-snap-gene-0.34, g53694, maker-scaffold01495-augustus-gene-0.34, maker-scaffold00311-snap-gene-0.32, g8618, maker-scaffold02862-augustus-gene-0.22, g6421, augustus_masked-scaffold02721-abinit-gene-0.11, augustus_masked-scaffold27403-abinit-gene-0.0, g1089, augustus_masked-scaffold00494-abinit-gene-0.7, g16759,
maker-scaffold01875-snap-gene-0.31, g50217, maker-scaffold00287-augustus-gene-1.19, g43853, g68703, g38880, augustus_masked-scaffold00355-abinit-gene-0.3, g15397, maker-scaffold00063-snap-gene-1.48, maker-scaffold12755-snap-gene-0.4, g41219, g27605, maker-scaffold00394-augustus-gene-0.35, g44105, maker-scaffold00212-snap-gene-1.32, g78367, snap_masked-scaffold03248-abinit-gene-0.4, snap_masked-scaffold06418-abinit-gene-0.4, snap_masked-scaffold05007-abinit-gene-0.10, g7105, maker-scaffold00324-snap-gene-0.45, g58008, g60201, g10792, g46226,
g69089, g47039, maker-scaffold27813-snap-gene-0.3, maker-scaffold07153-augustus-gene-0.10, g59324, g68826, g58133, snap_masked-scaffold00453-abinit-gene-0.19, g48374, g41387, g29245, g18935, g16805, augustus_masked-scaffold25663-abinit-gene-0.0, g2125, maker-scaffold12572-snap-gene-0.7, g21573, g63746, g54547, g69843, augustus_masked-scaffold02423-abinit-gene-0.3, g49990, g21897, g3917, maker-scaffold00215-augustus-gene-1.19,
maker-scaffold07872-snap-gene-0.18, g71939, g32843, g16135, g32537, maker-scaffold24374-snap-gene-0.3, maker-scaffold01426-augustus-gene-0.28, g55187, g30846, g30371, g8972, g62145, g68125, maker-scaffold08359-snap-gene-0.7, g13300, g80036, g15, g6068, g68581, g10937, g78343, maker-scaffold13404-snap-gene-0.18, g60605, g69502, g8968,
g76271, g43149, g38029, g46253, g48503, maker-scaffold04829-snap-gene-0.16, maker-scaffold00245-snap-gene-0.29, augustus_masked-scaffold10363-abinit-gene-0.1, maker-scaffold00268-snap-gene-1.16, g17531, snap_masked-scaffold12934-abinit-gene-0.7, g30523, snap_masked-scaffold37748-abinit-gene-0.2, g1564, g11752, snap_masked-scaffold27637-abinit-gene-0.1, g62066, maker-scaffold00075-snap-gene-1.28, g32908, g4715, g26883, g9178, maker-scaffold04295-snap-gene-0.21, g2781, maker-scaffold07484-snap-gene-0.10,
g27331, g44588, g33184, maker-scaffold00818-augustus-gene-0.55, maker-scaffold00748-snap-gene-0.40, g54287, g9869, maker-scaffold07006-snap-gene-0.14, augustus_masked-scaffold05428-abinit-gene-0.2, maker-scaffold00131-augustus-gene-1.33, g12556, snap_masked-scaffold03476-abinit-gene-0.20, g62117, g20813, g70737, g75873, g11895, g65946, augustus_masked-scaffold20601-abinit-gene-0.0, maker-scaffold13707-augustus-gene-0.16, maker-scaffold22497-augustus-gene-0.3, g56716, g28647, g21683, g62499,
augustus_masked-scaffold05115-abinit-gene-0.0, g72757, g44655, augustus_masked-scaffold02584-abinit-gene-0.6, g18979, g34843, g69805, g56928, g66357, maker-scaffold33868-snap-gene-0.3, augustus_masked-scaffold09191-abinit-gene-0.4, g23556, g40064, maker-scaffold09544-augustus-gene-0.10, g746, maker-scaffold05785-augustus-gene-0.10, g70448, g70443, g13516, maker-scaffold00064-snap-gene-0.36, g60422, maker-scaffold01917-snap-gene-0.27, g68315, g73488, g29731,
g70047, g32270, maker-scaffold01473-snap-gene-0.32, g1354, g13475, snap_masked-scaffold04470-abinit-gene-0.12, augustus_masked-scaffold13911-abinit-gene-0.0, g28701, g8586, augustus_masked-scaffold05357-abinit-gene-0.5, maker-scaffold09446-snap-gene-0.13, g51898, g62220, g55002, g8128, g18227, maker-scaffold01704-snap-gene-0.28, g58407, g62224, g12697, g39742, g29959, g33759, g24317, g63970,
g1813, g47388, maker-scaffold00890-augustus-gene-0.33, g13562, maker-scaffold09839-augustus-gene-0.7, g48982, g30035, g31278, g44010, maker-scaffold00005-snap-gene-2.51, g55309, g24076, g79230, g6197, maker-scaffold04243-augustus-gene-0.17, augustus_masked-scaffold26894-abinit-gene-0.0, g5849, g27461, snap_masked-scaffold11610-abinit-gene-0.3, g47041, g19720, g1714, g67147, g31198, maker-scaffold19011-augustus-gene-0.8,
g9520, g35251, g9550, g13212, g2567, maker-scaffold00494-augustus-gene-0.37, g4777, augustus_masked-scaffold03866-abinit-gene-0.5, g22057, augustus_masked-scaffold00147-abinit-gene-0.2, maker-scaffold03649-snap-gene-0.21, g51130, maker-scaffold06867-augustus-gene-0.3, maker-scaffold03044-snap-gene-0.23, augustus_masked-scaffold11163-abinit-gene-0.0, maker-scaffold02210-snap-gene-0.28, g44855, augustus_masked-scaffold06696-abinit-gene-0.3, augustus_masked-scaffold01599-abinit-gene-0.2, g76219, g36486, g11411, maker-scaffold00194-augustus-gene-0.35, g62219, g25057,
maker-scaffold21868-snap-gene-0.4, g52737, g29310, g73176, g29732, g58630, g27401, augustus_masked-scaffold12473-abinit-gene-0.0, maker-scaffold01980-snap-gene-0.36, g31133, g22661, g33352, maker-scaffold09142-snap-gene-0.8, g39566, g1365, g42440, g23508, g79288, g34830, g32156, maker-scaffold02602-snap-gene-0.18, snap_masked-scaffold05199-abinit-gene-0.10, g80082, g67224, maker-scaffold09542-snap-gene-0.5,
g29832, g43807, g26878, maker-scaffold04700-augustus-gene-0.25, g26130, maker-scaffold06422-snap-gene-0.6, augustus_masked-scaffold37328-abinit-gene-0.0, g25435, snap_masked-scaffold10029-abinit-gene-0.10, g44278, g61150, g2745, g14229, g7673, g28545, maker-scaffold02146-snap-gene-0.27, g75998, g2165, snap_masked-scaffold38087-abinit-gene-0.1, g8073, g42304, g59463, g25667, snap_masked-scaffold00404-abinit-gene-0.26, g8537,
snap_masked-scaffold07269-abinit-gene-0.7, g61283, g17867, g72570, g5991, augustus_masked-scaffold16093-abinit-gene-0.1, g13036, g18754, g21271, g58352, snap_masked-scaffold00665-abinit-gene-0.14, g6991, g42350, g19228, g4421, maker-scaffold02668-snap-gene-0.26, g40080, maker-scaffold02624-augustus-gene-0.16, g62911, maker-scaffold12817-snap-gene-0.7, g5943, g626, augustus_masked-scaffold06711-abinit-gene-0.2, g47205, g69384,
g69998, g76823, g27648, g60658, augustus_masked-scaffold32553-abinit-gene-0.0, maker-scaffold00300-snap-gene-1.26, maker-scaffold04572-augustus-gene-0.9, g38960, g73007, g75001, g21274, maker-scaffold00741-snap-gene-0.41, g22469, maker-scaffold06221-augustus-gene-0.6, g23210, g43942, g1463, g37934, g33549, g8964, augustus_masked-scaffold05919-abinit-gene-0.4, g6412, g45682, maker-scaffold22364-snap-gene-0.8, g68398,
maker-scaffold00019-snap-gene-2.16, g65362, g6032, g62329, g18088, g51152, g10950, g43633, augustus_masked-scaffold01221-abinit-gene-0.6, g30596, g23954, maker-scaffold01157-augustus-gene-0.38, g4179, augustus_masked-scaffold00334-abinit-gene-1.7, g50000, g7987, g52011, g1818, maker-scaffold03930-augustus-gene-0.14, g43854, g64359, maker-scaffold04816-augustus-gene-0.21, g77387, g5031, g55348,
augustus_masked-scaffold13454-abinit-gene-0.0, maker-scaffold04450-augustus-gene-0.14, g5004, g5731, maker-scaffold00570-snap-gene-1.11, g7507, g50575, g52138, g23876, maker-scaffold10045-snap-gene-0.14, g53376, g57960, maker-scaffold00510-augustus-gene-0.22, g37604, maker-scaffold01628-snap-gene-0.30, maker-scaffold01324-augustus-gene-0.44, g25609, g24251, augustus_masked-scaffold00338-abinit-gene-0.6, g67200, g68161, augustus_masked-scaffold03935-abinit-gene-0.4, g56919, g43281, g48937,
g18001, maker-scaffold39430-snap-gene-0.3, g71099, g53672, augustus_masked-scaffold36235-abinit-gene-0.0, maker-scaffold24161-augustus-gene-0.4, g30117, g39407, augustus_masked-scaffold01654-abinit-gene-0.3, augustus_masked-scaffold00613-abinit-gene-0.2, g17060, g24976, maker-scaffold03129-augustus-gene-0.14, g69152, g39189, g17075, g605, g25466, maker-scaffold18196-snap-gene-0.6, maker-scaffold05150-augustus-gene-0.17, augustus_masked-scaffold01908-abinit-gene-0.3, g77191, g58221, g6653, g15694,
snap_masked-scaffold00546-abinit-gene-0.21, g10365, g72483, augustus_masked-scaffold12085-abinit-gene-0.0, g13441, maker-scaffold04333-augustus-gene-0.14, augustus_masked-scaffold00533-abinit-gene-0.2, g20011, g53066, g44038, g64932, g57691, snap_masked-scaffold02181-abinit-gene-0.8, g67981, g27751, g16735, g47642, g39223, g28034, maker-scaffold00188-snap-gene-0.42, g56867, g45677, g13964, g20607, g41535,
maker-scaffold02097-augustus-gene-0.25, g23729, g2097, augustus_masked-scaffold24692-abinit-gene-0.1, snap_masked-scaffold04984-abinit-gene-0.6, maker-scaffold01442-augustus-gene-0.23, g21202, maker-scaffold09092-augustus-gene-0.2, g69539, g59510, g77242, g45238, maker-scaffold00747-snap-gene-0.52, g40185, g62390, g40102, maker-scaffold03405-snap-gene-0.25, g34487, g5821, maker-scaffold00632-augustus-gene-0.49, g447, maker-scaffold07446-snap-gene-0.11, augustus_masked-scaffold39569-abinit-gene-0.1, maker-scaffold02524-augustus-gene-0.18, g69907,
snap_masked-scaffold22969-abinit-gene-0.3, g11908, g54867, snap_masked-scaffold11605-abinit-gene-0.8, g161, maker-scaffold00287-snap-gene-1.31, g43975, maker-scaffold03870-augustus-gene-0.23, g35821, g16196, g52846, g11299, g25713, g42921, g22550, augustus_masked-scaffold01908-abinit-gene-0.5, g18268, g15037, g43791, g49694, g29054, g19189, g46635, augustus_masked-scaffold09382-abinit-gene-0.0, g19064,
g19757, g67050, g27137, g39989, g22869, g40095, g55958, g54130, g58220, g52923, g10348, g11488, maker-scaffold12512-augustus-gene-0.9, g17845, g47592, g58544, g26205, maker-scaffold07815-snap-gene-0.9, g69215, maker-scaffold06703-augustus-gene-0.13, g32751, g57471, g6209, g47391, g20318,
snap_masked-scaffold00136-abinit-gene-1.12, g64942, g22649, maker-scaffold04956-snap-gene-0.17, maker-scaffold19484-snap-gene-0.5, g24444, g24351, g3511, augustus_masked-scaffold07992-abinit-gene-0.7, g21259, g68435, g24517, maker-scaffold00687-snap-gene-0.42, g72175, maker-scaffold04472-augustus-gene-0.14, maker-scaffold08916-augustus-gene-0.5, g44467, g26555, g51490, g66760, g61543, g17692, g19226, g71376, maker-scaffold01403-snap-gene-0.34,
augustus_masked-scaffold26150-abinit-gene-0.0, g24007, g45504, g64264, g5811, g2175, g62917, g32327, augustus_masked-scaffold01388-abinit-gene-0.3, g67929, g18383, augustus_masked-scaffold04543-abinit-gene-0.7, g55811, maker-scaffold02639-snap-gene-0.15, g29845, g18888, maker-scaffold01189-augustus-gene-0.31, maker-scaffold14464-snap-gene-0.6, g57743, g13398, g8535, maker-scaffold19928-augustus-gene-0.2, g68523, g69517, g12098,
maker-scaffold10646-snap-gene-0.11, g47566, g77060, g61545, augustus_masked-scaffold01056-abinit-gene-0.7, g28036, maker-scaffold07086-snap-gene-0.6, snap_masked-scaffold12650-abinit-gene-0.3, snap_masked-scaffold02707-abinit-gene-0.9, g54736, g21209, g65824, g78636, g10570, g28845, augustus_masked-scaffold18468-abinit-gene-0.1, g37436, g147, g72437, maker-scaffold01432-augustus-gene-0.40, g38705, g55970, g4172, g24492, g49140,
g7926, g17309, g39567, maker-scaffold01954-snap-gene-0.32, g50368, maker-scaffold13136-augustus-gene-0.5, augustus_masked-scaffold01084-abinit-gene-0.13, g24030, maker-scaffold06523-snap-gene-0.12, maker-scaffold06188-augustus-gene-0.19, maker-scaffold00940-augustus-gene-0.40, g71605, g51968, g41026, g79900, g13788, g78479, g32152, maker-scaffold06323-snap-gene-0.15, g51899, g59577, g76957, snap_masked-scaffold01285-abinit-gene-0.28, maker-scaffold09667-augustus-gene-0.8, maker-scaffold01665-snap-gene-0.18,
augustus_masked-scaffold00296-abinit-gene-0.2, snap_masked-scaffold10471-abinit-gene-0.5, maker-scaffold08404-snap-gene-0.14, maker-scaffold01125-augustus-gene-0.52, g45816, g25706, g77178, g48527, g28668, augustus_masked-scaffold11366-abinit-gene-0.1, g76310, g16869, g24186, g479, g69649, g17153, maker-scaffold02331-snap-gene-0.37, maker-scaffold03453-snap-gene-0.15, g26530, g22630, g74504, augustus_masked-scaffold02533-abinit-gene-0.7, g76758, g16693, g61423,
g45844, g77236, g6457, g34342, g35683, g75352, maker-scaffold23268-snap-gene-0.6, g14528, g30633, g2471, g49824, g8234, g11867, maker-scaffold05903-snap-gene-0.24, g40871, g66027, g52325, maker-scaffold04467-augustus-gene-0.9, g41553, g67235, augustus_masked-scaffold04905-abinit-gene-0.3, g17927, snap_masked-scaffold08926-abinit-gene-0.8, g15323, g11329,
g59971, g46985, g71439, augustus_masked-scaffold28953-abinit-gene-0.0, g31215, g21193, g20976, maker-scaffold14803-snap-gene-0.2, g58514, g58959, g24717, g49576, g11688, maker-scaffold07711-augustus-gene-0.5, g48516, g39849, g29222, g51251, augustus_masked-scaffold08686-abinit-gene-0.5, maker-scaffold10180-snap-gene-0.8, g19858, g66521, augustus_masked-scaffold00941-abinit-gene-0.9, g29020, g44788,
augustus_masked-scaffold12874-abinit-gene-0.1, snap_masked-scaffold33747-abinit-gene-0.1, maker-scaffold00049-augustus-gene-1.45, g1065, maker-scaffold02295-snap-gene-0.24, g16401, g2862, snap_masked-scaffold10643-abinit-gene-0.8, g17268, snap_masked-scaffold02550-abinit-gene-0.19, g1731, g72734, g4376, g31161, g16970, augustus_masked-scaffold00073-abinit-gene-1.13, maker-scaffold03531-snap-gene-0.22, g9098, maker-scaffold06684-augustus-gene-0.15, maker-scaffold00907-augustus-gene-0.43, g61065, maker-scaffold15779-augustus-gene-0.3, g37029, maker-scaffold10058-augustus-gene-0.8, g8596,
g61159, g18276, g29018, g17656, g24862, g39222, g56709, g12481, g14767, maker-scaffold16464-augustus-gene-0.2, g75874, g13411, g15893, g17842, g35434, g56918, augustus_masked-scaffold03339-abinit-gene-0.5, g63198, g61436, g38999, g12760, g35544, augustus_masked-scaffold00913-abinit-gene-0.10, g34668, augustus_masked-scaffold05845-abinit-gene-0.3,
g11499, g68093, maker-scaffold07216-augustus-gene-0.9, g23511, g11815, augustus_masked-scaffold14197-abinit-gene-0.2, snap_masked-scaffold00453-abinit-gene-0.11, augustus_masked-scaffold29677-abinit-gene-0.0, g26580, g22645, maker-scaffold21413-augustus-gene-0.6, g71044, maker-scaffold00973-snap-gene-0.34, g59537, g9239, maker-scaffold30125-snap-gene-0.9, snap_masked-scaffold27242-abinit-gene-0.1, augustus_masked-scaffold00370-abinit-gene-1.0, g40972, snap_masked-scaffold00108-abinit-gene-1.15, g16197, g38959, g23805, g1633, g58809,
augustus_masked-scaffold02957-abinit-gene-0.2, g34845, g80169, g37911, maker-scaffold03329-snap-gene-0.18, maker-scaffold04045-snap-gene-0.30, maker-scaffold04141-snap-gene-0.10, maker-scaffold05455-augustus-gene-0.8, g56561, g34271, g71779, g73162, snap_masked-scaffold08636-abinit-gene-0.4, g51153, g57909, g23049, g68862, g1650, g51777, g24102, maker-scaffold01690-augustus-gene-0.16, g45831, g28092, g50036, maker-scaffold01794-snap-gene-0.42,
maker-scaffold12627-augustus-gene-0.4, g35268, g20516, g32889, augustus_masked-scaffold14226-abinit-gene-0.2, g44634, g73655, g72347, g3999, maker-scaffold12407-snap-gene-0.8, g33690, maker-scaffold14783-augustus-gene-0.3, maker-scaffold03176-augustus-gene-0.12, augustus_masked-scaffold01881-abinit-gene-0.0, g68310, augustus_masked-scaffold20279-abinit-gene-0.0, g46710, g59234, g33333, g54930, g23978, g28135, maker-scaffold00209-snap-gene-1.35, g35677, g75851,
g28458, g15695, maker-scaffold12058-snap-gene-0.9, maker-scaffold01244-augustus-gene-0.40, g6548, maker-scaffold02013-snap-gene-0.19, g78856, g36469, maker-scaffold00218-snap-gene-0.43, g36251, maker-scaffold00149-snap-gene-1.36, g35634, augustus_masked-scaffold06442-abinit-gene-0.1, g74905, maker-scaffold29771-snap-gene-0.1, maker-scaffold06619-snap-gene-0.10, g10689, g1578, g29870, g69543, g28035, g31433, g71918, augustus_masked-scaffold33456-abinit-gene-0.0, g66223,
g23804, augustus_masked-scaffold08730-abinit-gene-0.0, g43869, g21038, g78269, augustus_masked-scaffold36266-abinit-gene-0.1, augustus_masked-scaffold25581-abinit-gene-0.0, g60994, g27271, g45254, maker-scaffold04803-snap-gene-0.15, g19989, g11790, g6142, g6300, g4310, g4090, maker-scaffold04680-snap-gene-0.23, maker-scaffold07605-snap-gene-0.12, g72273, g75420, g8650, g39736, g39110, augustus_masked-scaffold26831-abinit-gene-0.0,
g73684, augustus_masked-scaffold10439-abinit-gene-0.0, maker-scaffold06380-augustus-gene-0.8, g16646, g51988, g54303, maker-scaffold06810-snap-gene-0.19, g34750, maker-scaffold02913-snap-gene-0.25, g56247, maker-scaffold03327-augustus-gene-0.21, maker-scaffold23053-snap-gene-0.3, g61905, augustus_masked-scaffold00796-abinit-gene-0.3, maker-scaffold07626-snap-gene-0.7, snap_masked-scaffold10496-abinit-gene-0.4, g10793, g66709, g10487, snap_masked-scaffold32965-abinit-gene-0.3, maker-scaffold02506-snap-gene-0.18, g66869, g79092, g47552, g55978,
g29234, maker-scaffold01283-augustus-gene-0.22, g15507, g4430, maker-scaffold11954-snap-gene-0.10, g46462, g11749, g8965, g59540, g13853, g59163, g64775, g2876, g15038, g76710, maker-scaffold09700-augustus-gene-0.5, g69080, maker-scaffold05865-augustus-gene-0.9, augustus_masked-scaffold01434-abinit-gene-0.2, g32029, g18506, g65230, g12956, maker-scaffold08757-augustus-gene-0.7, snap_masked-scaffold06479-abinit-gene-0.7,
g6107, augustus_masked-scaffold13334-abinit-gene-0.0, g1296, snap_masked-scaffold08055-abinit-gene-0.10, augustus_masked-scaffold11718-abinit-gene-0.0, g48203, g71730, augustus_masked-scaffold03074-abinit-gene-0.4, g46408, maker-scaffold19754-snap-gene-0.2, g45579, g11660, maker-scaffold02288-augustus-gene-0.30, g17512, g45840, g42736, maker-scaffold00273-augustus-gene-0.19, g41807, g56363, g69948, g14552, maker-scaffold16754-augustus-gene-0.6, g25239, augustus_masked-scaffold02902-abinit-gene-0.9, g17536,
g63286, g75882, g41893, g50715, g27372, g9861, g9076, augustus_masked-scaffold01149-abinit-gene-0.2, g18946, g73863, g5294, g46338, g21525, g52586, g58055, g23951, g6766, maker-scaffold00951-snap-gene-0.36, augustus_masked-scaffold01208-abinit-gene-0.9, maker-scaffold03654-augustus-gene-0.9, g77388, maker-scaffold19998-augustus-gene-0.3, g13839, augustus_masked-scaffold18284-abinit-gene-0.1, g50274,
augustus_masked-scaffold04545-abinit-gene-0.6, g60072, snap_masked-scaffold18357-abinit-gene-0.2, g48438, g29790, augustus_masked-scaffold05145-abinit-gene-0.5, snap_masked-scaffold04160-abinit-gene-0.9, g39173, g61637, maker-scaffold07239-augustus-gene-0.8, maker-scaffold05894-snap-gene-0.11, augustus_masked-scaffold00939-abinit-gene-0.7

Regulon: maker-scaffold02655-snap-gene-0.28 targets
